# Cell cycle organisation > mitosis and meiosis > meiotic recombination > meiotic crossover > class I interference-sensitive crossover pathway > DNA helicase (RCK/MER3)

Organism: Solanum lycopersicum
Source: MapMan bin assignment (PLAZA 5.0)

Genes assigned to this bin (1):
- Solyc02g086580.4

Identifier: 13.3.5.5.1.1
Parent bin: Cell cycle organisation > mitosis and meiosis > meiotic recombination > meiotic crossover > class I interference-sensitive crossover pathway
